EMBL GEMs Algoriella xinjiangensis XJ109: Valine, leucine and isoleucine degradation
Organism: Algoriella xinjiangensis XJ109
4 reactions and 3 genes.
The model file names no subsystems; reactions are grouped by the subsystem or pathway that their identifiers have in BiGG, VMH, KEGG or MetaCyc, so a group may be only a fragment of its pathway.

1. 3-hydroxyacyl-CoA dehydratase (3-hydroxyisobutyryl-CoA) (mitochondria), EC 4.2.1.17
   H2O + 2-Methylprop-2-enoyl-CoA => (S)-3-Hydroxyisobutyryl-CoA  (cytosol)

2. 2 Methylprop 2 enoyl CoA  2 Methylbut 2 enoyl CoA, EC 4.2.1.17
   H2O + Trans-2-Methylbut-2-enoyl-CoA <=> (S)-3-Hydroxy-2-methylbutyryl-CoA  (cytosol)
   Genes: WP_092905459.1

3. 3 hydroxyacyl CoA dehydrogenase  2 Methylacetoacetyl CoA, EC 1.1.1.35
   NAD+ + (S)-3-Hydroxy-2-methylbutyryl-CoA <=> H+ + NADH + 2-Methyl-3-acetoacetyl-CoA  (cytosol)
   Genes: WP_092906904.1

4. 2-Methylacetyl-CoA thiolase, EC 2.3.1.9
   CoA + 2-Methyl-3-acetoacetyl-CoA => Acetyl-CoA + Propanoyl-CoA  (cytosol)
   Genes: WP_092906902.1

Genes: WP_092905459.1, WP_092906904.1, WP_092906902.1